Organism: Homo sapiens
Evidence: text mining, prediction, high-throughput screens or automatic expansion of pathway diagrams; not curated as such by hand

Text-mined or predicted regulation:
- Transcription factors without a cited paper, each regulates transcription of [this gene product]: STAT1 [PAZAR, DoRothEA confidence D]

Target: KLRC4
Identifier: O43908
Protein name: NKG2-F type II integral membrane protein